Organism: Bos taurus

Ligands in cell-cell communication lists:
SLPI: listed by ConnectomeDB2025; inferred from the human pair; PMID 19333378

Receptor: PLSCR2
Protein name: Phospholipid scramblase 2